Dimethylallyl diphosphate biosynthesis in Methyloversatilis universalis FAM5

Class: Isoprenoid biosynthesis. Proteins placed by automatic annotation (unreviewed entries).

Sub-pathway: dimethylallyl diphosphate from (2E)-4-hydroxy-3-methylbutenyl diphosphate
Step 1 of 1: 4-hydroxy-3-methylbut-2-enyl diphosphate reductase (EC 1.17.7.4). Genes: ispH (METUNv1_00180, F5R776)
  dimethylallyl diphosphate + 2 oxidized [2Fe-2S]-[ferredoxin] + H2O = (2E)-4-hydroxy-3-methylbut-2-enyl diphosphate + 2 reduced [2Fe-2S]-[ferredoxin] + 2 H(+) [RHEA:24825]
  isopentenyl diphosphate + 2 oxidized [2Fe-2S]-[ferredoxin] + H2O = (2E)-4-hydroxy-3-methylbut-2-enyl diphosphate + 2 reduced [2Fe-2S]-[ferredoxin] + 2 H(+) [RHEA:24488]
